KDO(2)-lipid A biosynthesis in Luteibacter pinisoli

Class: Glycolipid biosynthesis. Proteins placed by automatic annotation (unreviewed entries).

Sub-pathway: KDO(2)-lipid A from CMP-3-deoxy-D-manno-octulosonate and lipid IV(A)
Step 3 of 4: Kdo2-lipid IVA acyltransferase (EC 2.3.1.241). Genes: lpxL (FIV34_18195, A0A4Y5Z699)
  an alpha-Kdo-(2->4)-alpha-Kdo-(2->6)-lipid IVA + a fatty acyl-[ACP] = an alpha-Kdo-(2->4)-alpha-Kdo-(2->6)-(acyl)-lipid IVA + holo-[ACP] [RHEA:69396]

Not placed at a step:
Other members. Genes: acpP (FIV34_13500, A0A4Y5Z413), acpP (FIV34_16300, A0A4Y5Z8I4)
